Path2Models BMID000000140873: Benzoate degradation
Organism: Hamiltonella defensa subsp. Acyrthosiphon pisum (strain 5AT)
1 reaction.
The model assigns no subsystems; reactions are grouped by the KEGG pathway of their KEGG reaction, so a group may be only a fragment of its pathway. Arrows are two-way because the pipeline did not curate directions.

- H(+) + NADH(2-) + acetyl-CoA(4-) ⇌ CoA + acetaldehyde + NAD(+) in the intracellular. acetaldehyde:NAD+ oxidoreductase (CoA-acetylating) (EC 1.2.1.10), no gene assigned.